Organism: Candidatus Saccharimonas aalborgensis, genome GCF_000392435.1 (Other_Bacteria); 2 of 12 orthologous groups of one pathway present.

- RlmH, 23S rRNA pseudoU1915 N3-methylase RlmH (COG1576; EC 2.1.1.177): L336_RS02825 (WP_015641704.1, 151 aa)
- RluA, 23S rRNA- or tRNA-specific pseudouridine synthase RluA (COG0564; EC 5.4.99.28;EC 5.4.99.29): L336_RS05070 (WP_015642136.1, 393 aa)
Not found in this genome: RlmE (COG0293), RlmF (COG3129), RlmJ (COG2961), RlmK (COG1092), RlmL (COG0116), RlmM (COG2933), RlmN (COG0820), RlhA (COG0826), MrnC (COG1939), YhaM (COG3481)

Pathway or system: 23S rRNA modification.
